Predicted complex DUSP14-SYT16
Organism: Homo sapiens
Complex Portal accession: CPX-20956

Components:
- DUSP14 (Dual specificity protein phosphatase 14, UniProt O95147)
- SYT16 (Synaptotagmin-16, UniProt Q17RD7)

hu.MAP: huMAP3_03246.1
Evidence: machine learning method evidence used in automatic assertion (ECO:0008004)